Organism: Vallicoccus soli. Proteins placed by automatic annotation (unreviewed entries).

Sub-pathway: isopentenyl diphosphate from 1-deoxy-D-xylulose 5-phosphate
Step 1 of 6: 1-deoxy-D-xylulose-5-phosphate reductoisomerase (EC 1.1.1.267). Genes: dxr (D5H78_09875, A0A3A3ZKP7)
  2-C-methyl-D-erythritol 4-phosphate + NADP(+) = 1-deoxy-D-xylulose 5-phosphate + NADPH + H(+) [RHEA:13717]
Step 3 of 6: 4-(cytidine 5'-diphospho)-2-C-methyl-D-erythritol kinase (EC 2.7.1.148). Genes: ispE (D5H78_02465, A0A3A3ZMG8)
  4-CDP-2-C-methyl-D-erythritol + ATP = 4-CDP-2-C-methyl-D-erythritol 2-phosphate + ADP + H(+) [RHEA:18437]
Step 4 of 6: 2-C-methyl-D-erythritol 2,4-cyclodiphosphate synthase (EC 4.6.1.12). Genes: ispF (D5H78_01780, A0A3A3Z2W6)
  4-CDP-2-C-methyl-D-erythritol 2-phosphate = 2-C-methyl-D-erythritol 2,4-cyclic diphosphate + CMP [RHEA:23864]
Step 5 of 6: (E)-4-hydroxy-3-methylbut-2-enyl-diphosphate synthase (flavodoxin) (EC 1.17.7.3). Genes: ispG (D5H78_09865, A0A3A3Z0G9)
  (2E)-4-hydroxy-3-methylbut-2-enyl diphosphate + oxidized [flavodoxin] + H2O + 2 H(+) = 2-C-methyl-D-erythritol 2,4-cyclic diphosphate + reduced [flavodoxin] [RHEA:43604]
Step 6 of 6: 4-hydroxy-3-methylbut-2-enyl diphosphate reductase (EC 1.17.7.4). Genes: ispH (D5H78_03220, A0A3A3Z3J5)
  isopentenyl diphosphate + 2 oxidized [2Fe-2S]-[ferredoxin] + H2O = (2E)-4-hydroxy-3-methylbut-2-enyl diphosphate + 2 reduced [2Fe-2S]-[ferredoxin] + 2 H(+) [RHEA:24488]
  dimethylallyl diphosphate + 2 oxidized [2Fe-2S]-[ferredoxin] + H2O = (2E)-4-hydroxy-3-methylbut-2-enyl diphosphate + 2 reduced [2Fe-2S]-[ferredoxin] + 2 H(+) [RHEA:24825]

Pathway: isopentenyl diphosphate biosynthesis via DXP pathway (isoprenoid biosynthesis) in Vallicoccus soli.
